SYMPK: predicted functional interactions
Reactome functional interaction network. Organism: Homo sapiens.

SYMPK has a predicted functional interaction (classifier score) with CPEB1 (0.91), KHSRP (0.88), LSM10 (0.89), PRPF40A (0.93), SCAF1 (0.89), SNRNP70 (0.89), SNRPA (0.94), SSU72 (0.93), TARDBP (0.88), WTAP (0.89).